N(7)-methylguanine-tRNA biosynthesis in Flavobacterium suncheonense GH29-5 = DSM 17707

Class: tRNA modification. Proteins placed by automatic annotation (unreviewed entries).

Member: tRNA (guanine(46)-N(7))-methyltransferase (EC 2.1.1.33). Genes: trmB (Q764_02710, A0A0A2MCR9)
  guanosine(46) in tRNA + S-adenosyl-L-methionine = N(7)-methylguanosine(46) in tRNA + S-adenosyl-L-homocysteine [RHEA:42708]
